Organism: Gossypium hirsutum
Source: MapMan bin assignment (PLAZA 5.0)

Genes assigned to this bin (2):
- Gohir.A10G095200
- Gohir.D10G092700

MapMan bin: RNA processing > pre-mRNA splicing > U2-type-intron-specific major spliceosome > U1 small nuclear ribonucleoprotein particle (snRNP) > protein factor (U1-70K)
Identifier: 16.2.1.1.1
Parent bin: RNA processing > pre-mRNA splicing > U2-type-intron-specific major spliceosome > U1 small nuclear ribonucleoprotein particle (snRNP)
